Pentose phosphate pathway in Megasphaera vaginalis (ex Srinivasan et al. 2021)

Class: Carbohydrate degradation. Proteins placed by automatic annotation (unreviewed entries).

Sub-pathway: D-ribulose 5-phosphate from D-glucose 6-phosphate (oxidative stage)
Step 3 of 3: phosphogluconate dehydrogenase (NADP(+)-dependent, decarboxylating) (EC 1.1.1.44). Genes: gnd (HMPREF1250_2169, U7UQR8)
  6-phospho-D-gluconate + NADP(+) = D-ribulose 5-phosphate + CO2 + NADPH [RHEA:10116]
